Organism: Pseudidiomarina taiwanensis. Proteins placed by automatic annotation (unreviewed entries).

Sub-pathway: L-serine from 3-phospho-D-glycerate
Step 1 of 3: phosphoglycerate dehydrogenase (EC 1.1.1.95); 2-oxoglutarate reductase (EC 1.1.1.399). Genes: CWI83_09955 (A0A432ZCS1)
  (2R)-3-phosphoglycerate + NAD(+) = 3-phosphooxypyruvate + NADH + H(+) [RHEA:12641]
  (R)-2-hydroxyglutarate + NAD(+) = 2-oxoglutarate + NADH + H(+) [RHEA:49612]
Step 2 of 3: phosphoserine transaminase (EC 2.6.1.52). Genes: serC (CWI83_01820, A0A432ZN11)
  O-phospho-L-serine + 2-oxoglutarate = 3-phosphooxypyruvate + L-glutamate [RHEA:14329]
  4-(phosphooxy)-L-threonine + 2-oxoglutarate = (R)-3-hydroxy-2-oxo-4-phosphooxybutanoate + L-glutamate [RHEA:16573]
Step 3 of 3: phosphoserine phosphatase (EC 3.1.3.3). Genes: serB (CWI83_10460, A0A432ZC90)
  O-phospho-L-serine + H2O = L-serine + phosphate [RHEA:21208]
  O-phospho-D-serine + H2O = D-serine + phosphate [RHEA:24873]

Pathway: L-serine biosynthesis (amino-acid biosynthesis) in Pseudidiomarina taiwanensis.
